Valine, leucine and isoleucine degradation - Sphaerodactylus townsendi (Townsend's least gecko)
KEGG pathway stow00280
Organism: Sphaerodactylus townsendi (Townsend's least gecko) (Eukaryotes > Animals > Reptiles > Squamata)
The steps and any description are KEGG's general ones. This genome's genes are matched to them by orthology.
Class: Metabolism > Amino acid metabolism

[Leucine degradation, leucine => acetoacetate + acetyl-CoA (module M00036, complete in this genome)]
(1) L-Leucine <=> 4-Methyl-2-oxopentanoate. L-Leucine + 2-Oxoglutarate <=> 4-Methyl-2-oxopentanoate + L-Glutamate (R01090, EC 2.6.1.42). Catalysed by branched-chain amino acid aminotransferase: BCAT1 (125434683), BCAT2 (125445302).
(2) 4-Methyl-2-oxopentanoate + Enzyme N6-(lipoyl)lysine => [Dihydrolipoyllysine-residue (2-methylpropanoyl)transferase] S-(3-methylbutanoyl)dihydrolipoyllysine. 4-Methyl-2-oxopentanoate + Thiamin diphosphate <=> 3-Methyl-1-hydroxybutyl-ThPP + CO2 (R07601, EC 1.2.4.4). Catalysed by 2-oxoisovalerate dehydrogenase E1 component subunit alpha: BCKDHA (125435882); 2-oxoisovalerate dehydrogenase E1 component subunit beta: BCKDHB (125432105). Then: 3-Methyl-1-hydroxybutyl-ThPP + Enzyme N6-(lipoyl)lysine <=> [Dihydrolipoyllysine-residue (2-methylpropanoyl)transferase] S-(3-methylbutanoyl)dihydrolipoyllysine + Thiamin diphosphate (R07602, EC 1.2.4.4). Catalysed by 2-oxoisovalerate dehydrogenase E1 component subunit alpha: BCKDHA; 2-oxoisovalerate dehydrogenase E1 component subunit beta: BCKDHB.
(3) [Dihydrolipoyllysine-residue (2-methylpropanoyl)transferase] S-(3-methylbutanoyl)dihydrolipoyllysine => 3-Methylbutanoyl-CoA + Enzyme N6-(dihydrolipoyl)lysine. 3-Methylbutanoyl-CoA + Enzyme N6-(dihydrolipoyl)lysine <=> CoA + [Dihydrolipoyllysine-residue (2-methylpropanoyl)transferase] S-(3-methylbutanoyl)dihydrolipoyllysine (R04097, EC 2.3.1.168). Catalysed by 2-oxoisovalerate dehydrogenase E2 component (dihydrolipoyl transacylase): DBT (125432855).
(4) Enzyme N6-(dihydrolipoyl)lysine => Enzyme N6-(lipoyl)lysine. Enzyme N6-(dihydrolipoyl)lysine + NAD+ <=> Enzyme N6-(lipoyl)lysine + NADH + H+ (R07618, EC 1.8.1.4). Catalysed by dihydrolipoyl dehydrogenase: DLD (125435147).
(5) From the product of step 3: 3-Methylbutanoyl-CoA => 3-Methylcrotonyl-CoA. 3-Methylbutanoyl-CoA + FAD <=> 3-Methylcrotonyl-CoA + FADH2 (R04095, EC 1.3.8.4, 1.3.8.7). Catalysed by acyl-CoA dehydrogenase: ACADM (125433593); isovaleryl-CoA dehydrogenase: IVD (125426609).
(6) 3-Methylcrotonyl-CoA => 3-Methylglutaconyl-CoA. ATP + 3-Methylcrotonyl-CoA + HCO3- <=> ADP + Orthophosphate + 3-Methylglutaconyl-CoA (R04138, EC 6.4.1.4). Catalysed by 3-methylcrotonyl-CoA carboxylase alpha subunit: MCCC1 (125438614); 3-methylcrotonyl-CoA carboxylase beta subunit: 125433813, MCCC2 (125436763).
(7) 3-Methylglutaconyl-CoA <=> (S)-3-Hydroxy-3-methylglutaryl-CoA. (S)-3-Hydroxy-3-methylglutaryl-CoA <=> 3-Methylglutaconyl-CoA + H2O (R02085, EC 4.2.1.18). Catalysed by methylglutaconyl-CoA hydratase: AUH (125437272).
(8) (S)-3-Hydroxy-3-methylglutaryl-CoA => Acetoacetate. (S)-3-Hydroxy-3-methylglutaryl-CoA <=> Acetyl-CoA + Acetoacetate (R01360, EC 4.1.3.4). Catalysed by hydroxymethylglutaryl-CoA lyase: HMGCLL1 (125432886), HMGCL (125434113).

[Propanoyl-CoA metabolism, propanoyl-CoA => succinyl-CoA (module M00741, complete in this genome)]
(1) Propanoyl-CoA => (S)-Methylmalonyl-CoA. ATP + Propanoyl-CoA + HCO3- <=> ADP + Orthophosphate + (S)-Methylmalonyl-CoA (R01859, EC 6.4.1.3). Catalysed by propionyl-CoA carboxylase alpha subunit: PCCA (125430843); propionyl-CoA carboxylase beta subunit: PCCB (125437703).
(2) (S)-Methylmalonyl-CoA <=> (R)-Methylmalonyl-CoA. (R)-Methylmalonyl-CoA <=> (S)-Methylmalonyl-CoA (R02765, EC 5.1.99.1). Catalysed by methylmalonyl-CoA/ethylmalonyl-CoA epimerase: MCEE (125446160).
(3) (R)-Methylmalonyl-CoA <=> Succinyl-CoA (R00833, EC 5.4.99.2). Catalysed by methylmalonyl-CoA mutase: MMUT (125436201).

[Further reactions]
- 3-Methyl-2-oxobutanoic acid + Thiamin diphosphate => 2-Methyl-1-hydroxypropyl-ThPP. 3-Methyl-2-oxobutanoic acid + Thiamin diphosphate <=> 2-Methyl-1-hydroxypropyl-ThPP + CO2 (R07599, EC 1.2.4.4). Catalysed by 2-oxoisovalerate dehydrogenase E1 component subunit alpha: BCKDHA; 2-oxoisovalerate dehydrogenase E1 component subunit beta: BCKDHB.
- 2-Methyl-1-hydroxypropyl-ThPP + Enzyme N6-(lipoyl)lysine <=> [Dihydrolipoyllysine-residue (2-methylpropanoyl)transferase] S-(2-methylpropanoyl)dihydrolipoyllysine + Thiamin diphosphate (R07600, EC 1.2.4.4). Catalysed by 2-oxoisovalerate dehydrogenase E1 component subunit alpha: BCKDHA; 2-oxoisovalerate dehydrogenase E1 component subunit beta: BCKDHB.
- (S)-3-Methyl-2-oxopentanoic acid + Thiamin diphosphate => 2-Methyl-1-hydroxybutyl-ThPP. (S)-3-Methyl-2-oxopentanoic acid + Thiamin diphosphate <=> 2-Methyl-1-hydroxybutyl-ThPP + CO2 (R07603, EC 1.2.4.4). Catalysed by 2-oxoisovalerate dehydrogenase E1 component subunit alpha: BCKDHA; 2-oxoisovalerate dehydrogenase E1 component subunit beta: BCKDHB.
- Enzyme N6-(lipoyl)lysine + 2-Methyl-1-hydroxybutyl-ThPP => [Dihydrolipoyllysine-residue (2-methylpropanoyl)transferase] S-(2-methylbutanoyl)dihydrolipoyllysine + Thiamin diphosphate. 2-Methyl-1-hydroxybutyl-ThPP + Enzyme N6-(lipoyl)lysine <=> [Dihydrolipoyllysine-residue (2-methylpropanoyl)transferase] S-(2-methylbutanoyl)dihydrolipoyllysine + Thiamin diphosphate (R07604, EC 1.2.4.4). Catalysed by 2-oxoisovalerate dehydrogenase E1 component subunit alpha: BCKDHA; 2-oxoisovalerate dehydrogenase E1 component subunit beta: BCKDHB.
- [Dihydrolipoyllysine-residue (2-methylpropanoyl)transferase] S-(2-methylbutanoyl)dihydrolipoyllysine => (S)-2-Methylbutanoyl-CoA + Enzyme N6-(dihydrolipoyl)lysine. (S)-2-Methylbutanoyl-CoA + Enzyme N6-(dihydrolipoyl)lysine <=> CoA + [Dihydrolipoyllysine-residue (2-methylpropanoyl)transferase] S-(2-methylbutanoyl)dihydrolipoyllysine (R03174, EC 2.3.1.168). Catalysed by 2-oxoisovalerate dehydrogenase E2 component (dihydrolipoyl transacylase): DBT.
- (S)-2-Methylbutanoyl-CoA => 2-Methylbut-2-enoyl-CoA. (S)-2-Methylbutanoyl-CoA + Acceptor <=> 2-Methylbut-2-enoyl-CoA + Reduced acceptor (R03172, EC 1.3.8.1, 1.3.8.5, 1.3.8.7). Catalysed by butyryl-CoA dehydrogenase: ACADS (125443138); acyl-CoA dehydrogenase: ACADM; short-chain 2-methylacyl-CoA dehydrogenase: ACADSB (125438042).
- 2-Methylbut-2-enoyl-CoA => (2S,3S)-3-Hydroxy-2-methylbutanoyl-CoA. (2S,3S)-3-Hydroxy-2-methylbutanoyl-CoA <=> 2-Methylbut-2-enoyl-CoA + H2O (R04204, EC 4.2.1.17). Catalysed by enoyl-CoA hydratase: ECHS1 (125438393); enoyl-CoA hydratase / 3-hydroxyacyl-CoA dehydrogenase / 3,2-trans-enoyl-CoA isomerase: EHHADH (125438180); enoyl-CoA hydratase / long-chain 3-hydroxyacyl-CoA dehydrogenase: HADHA (125443944).
- (2S,3S)-3-Hydroxy-2-methylbutanoyl-CoA <=> 2-Methylacetoacetyl-CoA. (2S,3S)-3-Hydroxy-2-methylbutanoyl-CoA + NAD+ <=> 2-Methylacetoacetyl-CoA + NADH + H+ (R04203, EC 1.1.1.35). Catalysed by 3-hydroxyacyl-CoA dehydrogenase: HADH (125440342); enoyl-CoA hydratase / 3-hydroxyacyl-CoA dehydrogenase / 3,2-trans-enoyl-CoA isomerase: EHHADH.
- 2-Methylacetoacetyl-CoA => Propanoyl-CoA + Acetyl-CoA. Propanoyl-CoA + Acetyl-CoA <=> CoA + 2-Methylacetoacetyl-CoA (R00927, EC 2.3.1.16). Catalysed by acetyl-CoA acyltransferase 2: ACAA2 (125436609); acetyl-CoA acyltransferase: HADHB (125443952).
- Acetyl-CoA <=> Acetoacetyl-CoA. 2 Acetyl-CoA <=> CoA + Acetoacetyl-CoA (R00238, EC 2.3.1.16, 2.3.1.9). Catalysed by acetyl-CoA C-acetyltransferase: ACAT2 (125428162), ACAT1 (125430893); acetyl-CoA acyltransferase 2: ACAA2; acetyl-CoA acyltransferase: HADHB.
- Acetyl-CoA + Acetoacetyl-CoA => (S)-3-Hydroxy-3-methylglutaryl-CoA. (S)-3-Hydroxy-3-methylglutaryl-CoA + CoA <=> Acetyl-CoA + H2O + Acetoacetyl-CoA (R01978, EC 2.3.3.10). Catalysed by hydroxymethylglutaryl-CoA synthase: HMGCS2 (125433082), HMGCS1 (125436657).
- [Dihydrolipoyllysine-residue (2-methylpropanoyl)transferase] S-(2-methylpropanoyl)dihydrolipoyllysine => 2-Methylpropanoyl-CoA + Enzyme N6-(dihydrolipoyl)lysine. 2-Methylpropanoyl-CoA + Enzyme N6-(dihydrolipoyl)lysine <=> CoA + [Dihydrolipoyllysine-residue (2-methylpropanoyl)transferase] S-(2-methylpropanoyl)dihydrolipoyllysine (R02662, EC 2.3.1.168). Catalysed by 2-oxoisovalerate dehydrogenase E2 component (dihydrolipoyl transacylase): DBT.
- 2-Methylpropanoyl-CoA => 2-Methylprop-2-enoyl-CoA. 2-Methylpropanoyl-CoA + Acceptor <=> 2-Methylprop-2-enoyl-CoA + Reduced acceptor (R02661, EC 1.3.8.1, 1.3.8.5, 1.3.8.7, 1.3.99.-). Catalysed by butyryl-CoA dehydrogenase: ACADS; acyl-CoA dehydrogenase: ACADM; short-chain 2-methylacyl-CoA dehydrogenase: ACADSB; isobutyryl-CoA dehydrogenase: ACAD8 (125442093).
- 2-Methylprop-2-enoyl-CoA => (S)-3-Hydroxyisobutyryl-CoA. 2-Methylprop-2-enoyl-CoA + H2O <=> (S)-3-Hydroxyisobutyryl-CoA (R04224, EC 4.2.1.17). Catalysed by enoyl-CoA hydratase: ECHS1; enoyl-CoA hydratase / 3-hydroxyacyl-CoA dehydrogenase / 3,2-trans-enoyl-CoA isomerase: EHHADH; enoyl-CoA hydratase / long-chain 3-hydroxyacyl-CoA dehydrogenase: HADHA.
- (S)-3-Hydroxyisobutyryl-CoA => (S)-3-Hydroxyisobutyrate. (S)-3-Hydroxyisobutyryl-CoA + H2O <=> CoA + (S)-3-Hydroxyisobutyrate (R05064, EC 3.1.2.4). Catalysed by 3-hydroxyisobutyryl-CoA hydrolase: HIBCH (125427416).
- (S)-3-Hydroxyisobutyrate <=> (S)-Methylmalonate semialdehyde. (S)-3-Hydroxyisobutyrate + NAD+ <=> (S)-Methylmalonate semialdehyde + NADH + H+ (R05066, EC 1.1.1.31). Catalysed by 3-hydroxyisobutyrate dehydrogenase: HIBADH (125441149).
- (S)-Methylmalonate semialdehyde => Methylmalonate. (S)-Methylmalonate semialdehyde + NAD+ + H2O <=> Methylmalonate + NADH + H+ (R03869, EC 1.2.1.3). Catalysed by aldehyde dehydrogenase (NAD+): ALDH2 (125442655), ALDH16A1 (125444803), ALDH3A2 (125445736); aldehyde dehydrogenase family 9 member A1: ALDH9A1 (125433300); aldehyde dehydrogenase family 7 member A1: ALDH7A1 (125436582).
- Methylmalonate => (R)-Methylmalonyl-CoA. Methylmalonate + CoA + ATP <=> (R)-Methylmalonyl-CoA + AMP + Diphosphate (R03383, EC 6.2.1.-). Catalysed by malonyl-CoA/methylmalonyl-CoA synthetase: ACSF3 (125443206).
- (S)-Methylmalonate semialdehyde => Methylmalonate. Methylmalonate + Hydrogen peroxide <=> (S)-Methylmalonate semialdehyde + Oxygen + H2O (R03871, EC 1.2.3.1). Catalysed by aldehyde oxidase: 125426207, 125427118, 125427247.
- 3-Methylcrotonyl-CoA <=> 3-Hydroxyisovaleryl-CoA. 3-Hydroxyisovaleryl-CoA <=> 3-Methylcrotonyl-CoA + H2O (R04137, EC 4.2.1.17). Catalysed by enoyl-CoA hydratase: ECHS1; enoyl-CoA hydratase / 3-hydroxyacyl-CoA dehydrogenase / 3,2-trans-enoyl-CoA isomerase: EHHADH; enoyl-CoA hydratase / long-chain 3-hydroxyacyl-CoA dehydrogenase: HADHA.
- Acetoacetate <=> Acetoacetyl-CoA. Succinyl-CoA + Acetoacetate <=> Succinate + Acetoacetyl-CoA (R00410, EC 2.8.3.5). Catalysed by 3-oxoacid CoA-transferase: OXCT1 (125436960).
- Acetoacetate => Acetoacetyl-CoA. ATP + Acetoacetate + CoA <=> AMP + Diphosphate + Acetoacetyl-CoA (R01357, EC 6.2.1.16). Catalysed by acetoacetyl-CoA synthetase: AACS (125442493).
- L-Valine <=> 3-Methyl-2-oxobutanoic acid. L-Valine + 2-Oxoglutarate <=> 3-Methyl-2-oxobutanoic acid + L-Glutamate (R01214, EC 2.6.1.42). Catalysed by branched-chain amino acid aminotransferase: BCAT1, BCAT2.
- (R)-3-Amino-2-methylpropanoate <=> 2-Methyl-3-oxopropanoate. (R)-3-Amino-2-methylpropanoate + Pyruvate <=> 2-Methyl-3-oxopropanoate + L-Alanine (R02050, EC 2.6.1.40). Catalysed by alanine-glyoxylate transaminase / (R)-3-amino-2-methylpropionate-pyruvate transaminase: AGXT2 (125436899).
- 2-Methyl-3-oxopropanoate => Propanoyl-CoA. 2-Methyl-3-oxopropanoate + CoA + NAD+ <=> Propanoyl-CoA + CO2 + NADH + H+ (R00922, EC 1.2.1.27). Catalysed by malonate-semialdehyde dehydrogenase (acetylating) / methylmalonate-semialdehyde dehydrogenase: ALDH6A1 (125426515).
- L-Isoleucine => (S)-3-Methyl-2-oxopentanoic acid. L-Isoleucine + H2O + Oxygen <=> (S)-3-Methyl-2-oxopentanoic acid + Ammonia + Hydrogen peroxide (R02197, EC 1.4.3.2). Catalysed by L-amino-acid oxidase: IL4I1 (125427720).
- L-Isoleucine <=> (S)-3-Methyl-2-oxopentanoic acid. L-Isoleucine + 2-Oxoglutarate <=> (S)-3-Methyl-2-oxopentanoic acid + L-Glutamate (R02199, EC 2.6.1.42). Catalysed by branched-chain amino acid aminotransferase: BCAT1, BCAT2.
- L-3-Aminoisobutanoate <=> (S)-Methylmalonate semialdehyde. L-3-Aminoisobutanoate + 2-Oxoglutarate <=> (S)-Methylmalonate semialdehyde + L-Glutamate (R04188, EC 2.6.1.22). Catalysed by 4-aminobutyrate aminotransferase / (S)-3-amino-2-methylpropionate transaminase: ABAT (125431140).

[Modules complete in this genome]
- Leucine degradation, leucine => acetoacetate + acetyl-CoA (M00036)
- Propanoyl-CoA metabolism, propanoyl-CoA => succinyl-CoA (M00741)
